Glycine cleavage in Alkalitalea saponilacus SCBZ-SP2

Genome GCF_002201795.1 (Bacteroidota); 5 of 5 orthologous groups present.

- GcvP1, Glycine cleavage system protein P (pyridoxal-binding), N-terminal domain (COG0403; EC 1.4.4.2): CDL62_RS11465 (WP_079556287.1, 954 aa)
  N(6)-[(R)-lipoyl]-L-lysyl-[glycine-cleavage complex H protein] + glycine + H(+) = N(6)-[(R)-S(8)-aminomethyldihydrolipoyl]-L-lysyl-[glycine-cleavage complex H protein] + CO2
- GcvP2, Glycine cleavage system protein P (pyridoxal-binding), C-terminal domain (COG1003; EC 1.4.4.2): CDL62_RS11465 (WP_079556287.1, 954 aa)
  N(6)-[(R)-lipoyl]-L-lysyl-[glycine-cleavage complex H protein] + glycine + H(+) = N(6)-[(R)-S(8)-aminomethyldihydrolipoyl]-L-lysyl-[glycine-cleavage complex H protein] + CO2
- GcvT, Glycine cleavage system protein T (aminomethyltransferase) (COG0404; EC 2.1.2.10): CDL62_RS17375 (WP_079557907.1, 360 aa)
  N(6)-[(R)-S(8)-aminomethyldihydrolipoyl]-L-lysyl-[protein] + (6S)-5,6,7,8-tetrahydrofolate = N(6)-[(R)-dihydrolipoyl]-L-lysyl-[protein] + (6R)-5,10-methylene-5,6,7,8-tetrahydrofolate + NH4(+)
- GcvH, Glycine cleavage system protein H (lipoate-binding) (COG0509): CDL62_RS10220 (WP_079557434.1, 125 aa)
- Lpd, Dihydrolipoyl dehydrogenase (COG1249; EC 1.8.1.4): CDL62_RS02180 (WP_079557162.1, 451 aa), CDL62_RS02380 (WP_079557968.1, 464 aa), CDL62_RS04240 (WP_079558351.1, 499 aa)
  N(6)-[(R)-dihydrolipoyl]-L-lysyl-[protein] + NAD(+) = N(6)-[(R)-lipoyl]-L-lysyl-[protein] + NADH + H(+)
